MapMan bin: Protein biosynthesis > aminoacyl-tRNA synthetase activities > glutamyl-tRNA-dependent amidotransferase complex > component GatB
Species: Actinidia chinensis
Database: MapMan bin assignment (PLAZA 5.0)
Identifier: 17.2.8.2
Parent bin: Protein biosynthesis > aminoacyl-tRNA synthetase activities > glutamyl-tRNA-dependent amidotransferase complex

Genes assigned to this bin (1):
- Actinidia20844
